A KEGG organism pathway
Organism: Octopus bimaculoides (California two-spot octopus) (Eukaryotes > Animals > other Protostomes > Mollusks)
Projected from a reference pathway through KEGG orthologs, so not all of it need apply to this organism.

Interactions and regulation (reference wiring, genes placed by orthology):
- Key: -> activation, -| inhibition, => induced expression, =| repressed expression, --- binding, -+- dissociation, ..> indirect effect, -/- lost interaction, ... state change.
- 106868204 [TGFBR1] -> 106878050 [SMAD3]
- ADP -> 106876647 [STK11]
- 106876647 [STK11] -> 106875312 [PRKAA]/106872364 [PRKAB]/106869147 [PRKAG]; 106882662 [FOXO3] (phosphorylation)
- 106875312 [PRKAA]/106872364 [PRKAB]/106869147 [PRKAG] -> 106882662 [FOXO3] (phosphorylation)
- AMP -> 106876647 [STK11]
- 106876392 [SMAD4] -> 106878050 [SMAD3]
- 106878992 [JNK] -> 106882662 [FOXO3] (phosphorylation)
- 106883051 [NLK] -| 106882662 [FOXO3] (phosphorylation)
- 106870788 [HOMER] -> 106874488 [PIK3CA_B_D]/106883036 [PIK3CA_B_D]/106879157 [PIK3R1_2_3] (indirect effect)
- 106874488 [PIK3CA_B_D]/106883036 [PIK3CA_B_D]/106879157 [PIK3R1_2_3] -> Phosphatidylinositol-3,4,5-trisphosphate
- Phosphatidylinositol-3,4,5-trisphosphate -> 106872777 [PDPK1]
- 106872777 [PDPK1] -> 106868427 [IKBKB]; 106867459 [AKT]; 106869056 [SGK3] (phosphorylation)
- 106869056 [SGK3] -| 106882662 [FOXO3] (phosphorylation)
- 106867459 [AKT] -> 106868427 [IKBKB] (phosphorylation)
- 106867459 [AKT] -| 106882662 [FOXO3] (phosphorylation)
- 106868427 [IKBKB] -| 106882662 [FOXO3] (phosphorylation)
- 106868427 [IKBKB] -| 106873013 [PTEN]
- 106873013 [PTEN] -| Phosphatidylinositol-3,4,5-trisphosphate (dephosphorylation)
- 106868575 [P38]/106883705 [P38]/106880370 [P38] -> 106882662 [FOXO3] (phosphorylation)
- 106876684 [CDK2] -| 106882662 [FOXO3] (phosphorylation)
- 106879536 [PRMT1] -> 106882662 [FOXO3] (methylation)
- 106876495 [USP7] -| 106882662 [FOXO3]
- 106882662 [FOXO3] => 106879992 [CCNB2]/106882904 [CCNB3]; 106878898 [CCND2]; 106873599 [RBL2]; 106875068 [PLK1]/106874129 [PLK2]/106880620 [PLK4]; 106874428 [GADD45]; 106873185 [TNFSF10]; 106879526 [BNIP3]; 106871637 [ATG12]; 106873160 [GABARAP]/106874365 [GABARAP]; 106878775 [katE]; 106871255 [SOD2]; 106881129 [ATM]; 106868970 [pckA]; 106872064 [KLF2]; 106875167 [FBXO25_32]
- 106867517 [EGFR]/106882365 [EGFR]/106869050 [EGFR] -> 106879692 [GRB2]/106878698 [GRB2]
- 106879692 [GRB2]/106878698 [GRB2] -> 106875192 [SOS]
- 106875192 [SOS] -> 106872004 [KRAS]
- 106872004 [KRAS] -> 106874195 [BRAF]
- 106874195 [BRAF] -> 106880850 [MAP2K1] (phosphorylation)
- 106880850 [MAP2K1] -> 106881135 [ERK] (phosphorylation)
- 106881135 [ERK] -| 106882662 [FOXO3] (phosphorylation)

Genes:
- 106868204: activin receptor type-1 [K04674; EC 2.7.11.30]
- 106876392: mothers against decapentaplegic homolog 4 isoform X1 [K04501]
- 106878050: mothers against decapentaplegic homolog 3 [K23605]
- 106876647: serine/threonine-protein kinase STK11 [K07298; EC 2.7.11.1]
- 106875312: 5'-AMP-activated protein kinase catalytic subunit alpha-2 [K07198; EC 2.7.11.31]
- 106872364: 5'-AMP-activated protein kinase subunit beta-2 isoform X1 [K07199]
- 106869147: 5'-AMP-activated protein kinase subunit gamma-1 isoform X3 [K07200]
- 106883051: serine/threonine-protein kinase NLK [K04468; EC 2.7.11.24]
- 106872496: S-phase kinase-associated protein 2 [K03875]
- 106876257: CREB-binding protein [K04498; EC 2.3.1.48]
- 106881695: NAD-dependent protein deacetylase sirtuin-1 [K11411; EC 2.3.1.286]
- 106876495: ubiquitin carboxyl-terminal hydrolase 7 [K11838; EC 3.4.19.12]
- 106878992: stress-activated protein kinase JNK isoform X1 [K04440; EC 2.7.11.24]
- 106874488: phosphatidylinositol 4,5-bisphosphate 3-kinase catalytic subunit beta isoform [K00922; EC 2.7.1.153]
- 106883036: phosphatidylinositol 4,5-bisphosphate 3-kinase catalytic subunit alpha isoform [K00922; EC 2.7.1.153]
- 106879157: uncharacterized protein LOC106879157 [K02649]
- 106872777: 3-phosphoinositide-dependent protein kinase 1 [K06276; EC 2.7.11.1]
- 106868427: inhibitor of nuclear factor kappa-B kinase subunit beta [K07209; EC 2.7.11.10]
- 106873013: phosphatidylinositol 3,4,5-trisphosphate 3-phosphatase and dual-specificity protein phosphatase PTEN [K01110; EC 3.1.3.16, 3.1.3.48, 3.1.3.67]
- 106867459: RAC serine/threonine-protein kinase isoform X1 [K04456; EC 2.7.11.1]
- 106869056: serine/threonine-protein kinase Sgk1 [K13304; EC 2.7.11.1]
- 106882662: forkhead box protein O [K09408]
- 106870788: homer protein homolog 2 isoform X1 [K15010]
- 106867517: epidermal growth factor receptor isoform X1 [K04361; EC 2.7.10.1]
- 106882365: epidermal growth factor receptor [K04361; EC 2.7.10.1]
- 106869050: receptor tyrosine-protein kinase erbB-4 [K04361; EC 2.7.10.1]
- 106879692: growth factor receptor-bound protein 2 [K04364]
- 106878698: growth factor receptor-bound protein 2 [K04364]
- 106875192: son of sevenless homolog 2 isoform X1 [K03099]
- 106872004: GTPase HRas isoform X1 [K07827]
- 106874195: serine/threonine-protein kinase A-Raf [K04365; EC 2.7.11.1]
- 106880850: dual specificity mitogen-activated protein kinase kinase 1 isoform X1 [K04368; EC 2.7.12.2]
- 106881135: mitogen-activated protein kinase 1 [K04371; EC 2.7.11.24]
- 106868575: mitogen-activated protein kinase 14B isoform X1 [K04441; EC 2.7.11.24]
- 106883705: mitogen-activated protein kinase 12 [K04441; EC 2.7.11.24]
- 106880370: uncharacterized protein LOC106880370 [K04441; EC 2.7.11.24]
- 106876684: cyclin-dependent kinase 2 isoform X1 [K02206; EC 2.7.11.22]
- 106879536: protein arginine N-methyltransferase 1 [K11434; EC 2.1.1.319]
- 106872788: homeobox protein 2 [K09385]
- 106879992: G2/mitotic-specific cyclin-B [K21770]
- 106882904: G2/mitotic-specific cyclin-B3 [K21771]
- 106878898: G1/S-specific cyclin-D2 [K10151]
- 106873599: retinoblastoma-like protein 2 [K16332]
- 106875068: uncharacterized protein LOC106875068 [K06631; EC 2.7.11.21]
- 106874129: serine/threonine-protein kinase PLK1 [K08861; EC 2.7.11.21]
- 106880620: serine/threonine-protein kinase PLK4 [K08863; EC 2.7.11.21]
- 106874428: growth arrest and DNA damage-inducible protein GADD45 beta [K04402]
- 106873185: tumor necrosis factor ligand superfamily member 10 [K04721]
- 106879526: BCL2/adenovirus E1B 19 kDa protein-interacting protein 3-like [K15464]
- 106871637: ubiquitin-like protein ATG12 [K08336]
- 106873160: gamma-aminobutyric acid receptor-associated protein [K08341]
- 106874365: gamma-aminobutyric acid receptor-associated protein-like 2 [K08341]
- 106878775: catalase [K03781; EC 1.11.1.6]
- 106871255: superoxide dismutase [Mn], mitochondrial isoform X1 [K04564; EC 1.15.1.1]
- 106881129: serine-protein kinase ATM [K04728; EC 2.7.11.1]
- 106868970: phosphoenolpyruvate carboxykinase, cytosolic [GTP] [K01596; EC 4.1.1.32]
- 106872064: Krueppel-like factor luna isoform X1 [K17845]
- 106875167: F-box only protein 32 [K10305]

The pathway described above: FoxO signaling pathway - Octopus bimaculoides (California two-spot octopus)
KEGG pathway obi04068
Class: Environmental Information Processing > Signal transduction

The forkhead box O (FOXO) family of transcription factors regulates the expression of genes in cellular physiological events including apoptosis, cell-cycle control, glucose metabolism, oxidative stress resistance, and longevity. A central regulatory mechanism of FOXO proteins is phosphorylation by the serine-threonine kinase Akt/protein kinase B (Akt/PKB), downstream of phosphatidylinositol 3-kinase (PI3K), in response to insulin or several growth factors. Phosphorylation at three conserved residues results in the export of FOXO proteins from the nucleus to the cytoplasm, thereby decreasing expression of FOXO target genes. In contrast, the stress-activated c-Jun N-terminal kinase (JNK) and the energy sensing AMP-activated protein kinase (AMPK), upon oxidative and nutrient stress stimuli phosphorylate and activate FoxOs. Aside from PKB, JNK and AMPK, FOXOs are regulated by multiple players through several post-translational modifications, including phosphorylation, but also acetylation, methylation and ubiquitylation.
